Pathway: Peroxisome - yeast - Yamadazyma tenuis
KEGG pathway cten04149
Organism: Yamadazyma tenuis (Eukaryotes > Fungi > Ascomycetes > Pichiomycetes)
Genes are placed on KEGG's reference pathway by orthology. The organism may not use every step.
Class: Cellular Processes > Transport and catabolism

Peroxisomes are dynamic organelles essential for fatty acid beta-oxidation and hydrogen peroxide detoxification. Biogenesis occurs via two co-existing pathways. In growth and division, pre-existing peroxisomes import PMPs post-translationally from the cytosol, mainly via the Pex19-Pex3 system (direct pathway). Matrix proteins are imported via PTS1 (receptor Pex5) or PTS2 (Pex7 with co-receptor). Receptors recycle via mono-ubiquitination and the AAA ATPases Pex1/Pex6. Peroxisome elongation and fission are driven by the Pex11 family proteins, Fis1, and Dnm1. In de novo biogenesis (when peroxisomes are absent), certain PMPs insert into the ER (via Sec61 or GET pathway), sort to pre-peroxisomal ER domains, and bud as pre-peroxisomal vesicles (ppVs). Distinct ppV populations fuse to form import-competent peroxisomes. The Pex30 family proteins help regulate ER shaping and ppV formation. Pex11 and Pex30 family proteins also mediate peroxisome-organelle membrane contact sites. The system is highly flexible, allowing rapid adaptation to metabolic needs.

Genes:
GPD2 (18246729): glycerol-3-phosphate dehydrogenase [K00006; EC 1.1.1.8]
GPD1 (18247946): glycerol-3-phosphate dehydrogenase [K00006; EC 1.1.1.8]
MDH1-1 (18247798): Malate dehydrogenase, cytoplasmic [K00026; EC 1.1.1.37]
MDH1-3 (18248007): malate DEHYDROGENASE, NAD-dependent [K00026; EC 1.1.1.37]
MDH1 (18248455): Malate dehydrogenase, cytoplasmic [K00026; EC 1.1.1.37]
IDP1 (18247306): Isocitrate dehydrogenase [NADP], mitochondrial precursor (Oxalosuccinate decarboxylase) [K00031; EC 1.1.1.42]
IDP2 (18247786): NADP-dependent isocitrate dehydrogenase [K00031; EC 1.1.1.42]
POX1-3 (18250298): fatty-acyl coenzyme A oxidase [K00232; EC 1.3.3.6]
POX1_1 (18250427): fatty-acyl coenzyme A oxidase [K00232; EC 1.3.3.6]
GLR1 (18247811): Glutathione reductase [K00383; EC 1.8.1.7]
BNA4 (18247553): kynurenine 3-monooxygenase, mitochondrial precursor [K00486; EC 1.14.13.9]
CTN1 (18246218): carnitine O-acetyltransferase yat1 [K00624; EC 2.3.1.7]
CAT2 (18248203): Carnitine O-acetyltransferase mitochondrial [K00624; EC 2.3.1.7]
CTN3 (18248797): carnitine O-acetyltransferase [K00624; EC 2.3.1.7]
PNC1 (18247876): NAD(+) salvage pathway protein [K01440; EC 3.5.1.19]
GET3 (18248298): Golgi to ER traffic-protein [K01551; EC 7.3.2.7, 7.3.-.-]
MLS1 (18247809): malate synthase 1 [K01638; EC 2.3.3.9]
CIT1 (18249275): citrate (Si)-synthase [K01647; EC 2.3.3.1]
LYS4 (18246180): mitochondrial Homoaconitase [K01705; EC 4.2.1.36]
STR3 (18247778): cystathionine beta-lyase [K01760; EC 4.4.1.13]
FAA4 (18245427): long-chain fatty acid-CoA ligase [K01897; EC 6.2.1.3]
FAA2-3 (18245531): medium-chain fatty acid-CoA ligase faa2 [K01897; EC 6.2.1.3]
FAA21 (18250234): medium-chain fatty acid-CoA ligase faa2 [K01897; EC 6.2.1.3]
CAT1_2 (18246604): catalase A [K03781; EC 1.11.1.6]
CAT1_1 (18248384): catalase A [K03781; EC 1.11.1.6]
PET9 (18245965): ADP/ATP carrier protein [K05863]
FZO1 (18250662): mitofusin 2 [K06030; EC 3.6.5.-]
DRG1 (18246878): developmentally-regulated GTP-binding protein 1 [K06944; EC 3.6.5.-]
POT1 (18247951): 3-ketoacyl-CoA thiolase with broad chain length specificity [K07513; EC 2.3.1.16]
FAT1 (18248902): long-chain fatty acid transporter fat1 [K08745; EC 6.2.1.-]
SBH1 (18247742): protein transport protein SEC61 subunit beta [K09481]
SEC61 (18248782): protein transport protein SEC61 subunit alpha [K10956]
SSH1 (18248828): protein transport protein SEC61 subunit alpha [K10956]
SPS19_1 (18248515): peroxisomal 2 4-dienoyl-CoA reductase sps19 [K13237; EC 1.3.1.124]
SPS20 (18250673): peroxisomal 2 4-dienoyl-CoA reductase sps19 [K13237; EC 1.3.1.124]
ECI1 (18246628): dodecenoyl-CoA isomerase [K13239; EC 5.3.3.8]
PEX19 (90982016): peroxin-19 [K13337]
PEX1 (18250583): peroxin-1 [K13338; EC 3.6.4.-]
PEX6 (18248584): peroxin-6 [K13339; EC 3.6.4.-]
PEX7 (18246059): peroxin-7 [K13341]
PEX5 (18250486): peroxin-5 [K13342]
PEX14 (18248719): peroxin-14 [K13343]
PEX12 (18246639): peroxin-12 [K13345]
PEX11 (18246863): Peroxisomal membrane protein PMP27 [K13352]
ANT1 (18245817): uncharacterized protein [K13354]
PSN45_000582 (18247826): uncharacterized protein [K13354]
AAT21 (18247142): Aspartate aminotransferase, cytoplasmic [K14454; EC 2.6.1.1]
PSN45_005148 (18248804): aspartate aminotransferase [K14454; EC 2.6.1.1]
AAT22 (18249071): Aspartate aminotransferase\/Glutamic oxaloacetic transaminase AAT2\/GOT1 [K14454; EC 2.6.1.1]
PSN45_000924 (18249134): aspartate aminotransferase\/Glutamic oxaloacetic transaminase AAT2\/GOT1 [K14454; EC 2.6.1.1]
FOX2 (18245524): multifunctional beta-oxidation protein [K14729; EC 4.2.1.-, 1.1.1.-]
PXA2 (18245608): ATP-binding cassette long-chain fatty acid transporter pxa2 [K15628; EC 7.6.2.4]
PXA1 (18245766): ATP-binding cassette long-chain fatty acid transporter pxa1 [K15628; EC 7.6.2.4]
DNM1 (18248880): Dynamin-GTPase protein [K17065; EC 3.6.5.5]
YOP1 (18246432): receptor expression-enhancing protein 5/6 [K17279]
FIS1 (18247154): mitochondrial fission 1 protein [K17969]
MPC1 (18245549): pyruvate transporter mpc1 [K22138]
MPC3 (18246631): Mitochondrial pyruvate carrier subunit [K22139]
PSN45_002958 (18246386): peroxisomal membrane protein LPX1 [K28996; EC 3.1.1.-]
PSN45_002611 (18248696): peroxisomal membrane protein LPX1 [K28996; EC 3.1.1.-]
FSH3 (18246314): Family of serine hydrolases 3 [K28998; EC 3.1.1.1]
ECM4 (18248366): S-glutathionyl-(chloro)hydroquinone reductase [K29001; EC 1.8.5.1, 2.5.1.18]
